Organism: Ictalurus punctatus. Proteins placed by automatic annotation (unreviewed entries).

Sub-pathway: isocitrate from oxaloacetate
Step 1 of 2: citrate synthase (unknown stereospecificity) (EC 2.3.3.16); citrate (Si)-synthase (EC 2.3.3.1). Genes: cit-1 (W5UCP2), cs (A0A2D0SJW6)
  oxaloacetate + acetyl-CoA + H2O = citrate + CoA + H(+) [RHEA:16845]
Step 2 of 2: aconitate hydratase (EC 4.2.1.3). Genes: Aco2 (W5UKC8)
  citrate = D-threo-isocitrate [RHEA:10336]

Sub-pathway: succinate from succinyl-CoA (ligase route)
Step 1 of 1: succinate--CoA ligase (ADP-forming) (EC 6.2.1.5). Genes: SUCLA2 (W5U8G9)
  succinate + ATP + CoA = succinyl-CoA + ADP + phosphate [RHEA:17661]

Sub-pathway: fumarate from succinate (eukaryal route)
Step 1 of 1: succinate dehydrogenase (EC 1.3.5.1). Genes: DHSB (E3TFQ1)
  a quinone + succinate = fumarate + a quinol [RHEA:40523]
  (R)-malate + a quinone = enol-oxaloacetate + a quinol [RHEA:79827]
  (S)-malate + a quinone = enol-oxaloacetate + a quinol [RHEA:79831]
Step 1 of 1: succinate dehydrogenase (EC 1.3.5.1). Genes: sdha (A0A2D0S3E3)
  a quinone + succinate = fumarate + a quinol [RHEA:40523]
  (S)-malate + a quinone = enol-oxaloacetate + a quinol [RHEA:79831]
  (R)-malate + a quinone = enol-oxaloacetate + a quinol [RHEA:79827]
  a ubiquinone + succinate = a ubiquinol + fumarate [RHEA:13713]

Sub-pathway: (S)-malate from fumarate
Step 1 of 1: fumarate hydratase (EC 4.2.1.2). Genes: fh (W5U6K0)
  (S)-malate = fumarate + H2O [RHEA:12460]

Not placed at a step:
Other members. Genes: sdhb (A0A2D0PFD0), sucla2 (A0A2D0S541)

Pathway: tricarboxylic acid cycle (carbohydrate metabolism) in Ictalurus punctatus.
